Glutathione metabolism in Cnuella takakiae

Class: Sulfur metabolism. Proteins placed by automatic annotation (unreviewed entries).

Member: glutathione gamma-glutamate hydrolase (EC 3.4.19.13); gamma-glutamyltransferase (EC 2.3.2.2). Genes: SAMN05444008_12211 (A0A1M5I6I6)
  an S-substituted glutathione + H2O = an S-substituted L-cysteinylglycine + L-glutamate [RHEA:59468]
  an N-terminal (5-L-glutamyl)-[peptide] + an alpha-amino acid = 5-L-glutamyl amino acid + an N-terminal L-alpha-aminoacyl-[peptide] [RHEA:23904]
  glutathione + H2O = L-cysteinylglycine + L-glutamate [RHEA:28807]
